Organism: Secale cereale
Source: MapMan bin assignment (PLAZA 5.0)

Genes assigned to this bin (1):
- GWHGASIY040472

MapMan bin: Protein translocation > nucleus > nucleocytoplasmic transport > nuclear pore complex (NPC) > cytoplasmic filaments > nucleoporin (CG1)
Identifier: 23.5.1.1.7.2
Parent bin: Protein translocation > nucleus > nucleocytoplasmic transport > nuclear pore complex (NPC) > cytoplasmic filaments
